# Integrin signaling - Heterocephalus glaber (naked mole-rat)
KEGG pathway hgl04518
Organism: Heterocephalus glaber (naked mole-rat) (Eukaryotes > Animals > Mammals > Rodents)
Genes are placed on KEGG's reference pathway by orthology. The organism may not use every step.

## Interactions and regulation (reference wiring, genes placed by orthology)
* Lamc3 group (Lamc3, Lamb4, Lama1, Lama2, Lama5, Lama3, Lama4, Lamb1, Lamb2, Lamb3, Lamc1, Lamc2) activates the complex of Itgb1 + Itga3.
* Vcam1 activates the complex of Itga9 + Itgb1.
* Fn1 activates the complex of Itgb1 + Itga5.
* Fn1 activates the complex of Itgav + Itgb1.
* Col1a1 group (Col1a1, Col1a2, Col2a1, Col4a3, Col4a5, Col4a4, Col4a6, Col4a1, Col4a2, Col6a1, Col6a2, Col6a6, Col6a3, Col9a3, Col9a2, Col9a1) activates the complex of Itgb1 + Itga1.
* Lamc3 group activates the complex of Itgb1 + Itga1.
* Col1a1 group activates the complex of Itga2 + Itgb1.
* Lamc3 group activates the complex of Itga2 + Itgb1.
* Chad activates the complex of Itga2 + Itgb1.
* Reln activates the complex of Itgb1 + Itga3.
* Thbs2 group (Thbs2, Comp, Thbs3, Thbs4, Thbs1) activates the complex of Itgb1 + Itga3.
* Lamc3 group activates the complex of Itgb1 + Itga6.
* Spp1 activates the complex of Itga9 + Itgb1.
* Tnxb group (Tnxb, Tnr, Tnn, Tnc) activates the complex of Itga9 + Itgb1.
* Vcam1 activates the complex of Itgb1 + Itga4.
* Icam4 activates the complex of Itgb1 + Itga4.
* Madcam1 activates the complex of Itgb1 + Itga4.
* Cdh1 activates the complex of Itgae + Itgb7.
* Icam1 group (Icam1, Icam2, Icam3, Icam4) activates the complex of Itgal + Itgb2.
* C3 activates the complex of Itgam + Itgb2.
* Icam1/Icam4 activates the complex of Itgam + Itgb2.
* Fga/Fgb/Fgg activates the complex of Itgam + Itgb2.
* Fn1 activates the complex of Itga8 + Itgb1.
* Vtn activates the complex of Itga8 + Itgb1.
* Tnxb group activates the complex of Itga8 + Itgb1.
* Fbn1 activates the complex of Itgb1 + Itga5.
* Dspp activates the complex of Itgb1 + Itga5.
* Spp1 activates the complex of Itgb1 + Itga5.
* Thbs2 group activates the complex of Itgb1 + Itga5.
* Spp1 activates the complex of Itgav + Itgb1.
* Vtn activates the complex of Itgav + Itgb1.
* Vtn activates the complex of Itgav + Itgb3.
* Fn1 activates the complex of Itgav + Itgb3.
* Vwf activates the complex of Itgav + Itgb3.
* Spp1 activates the complex of Itgav + Itgb3.
* Col1a1 group activates the complex of Itga10 + Itgb1.
* Col1a1 group activates the complex of Itga11 + Itgb1.
* Lamc3 group activates the complex of Itgb1 + Itga7.
* Lamc3 group activates the complex of Itga6 + Itgb4.
* Fn1 activates the complex of Itga4 + Itgb7.
* Fn1 activates the complex of Itgb1 + Itga4.
* Spp1 activates the complex of Itgb1 + Itga4.
* Thbs2 group activates the complex of Itgb1 + Itga4.
* Madcam1 activates the complex of Itga4 + Itgb7.
* Vcam1 activates the complex of Itga4 + Itgb7.
* C3 activates the complex of Itgax + Itgb2.
* Icam1/Icam4 activates the complex of Itgax + Itgb2.
* Fga/Fgb/Fgg activates the complex of Itgax + Itgb2.
* Icam3 activates the complex of Itgad + Itgb2.
* Vcam1 activates the complex of Itgad + Itgb2.
* Fga/Fgb/Fgg activates the complex of Itgad + Itgb2.
* The complex of Npnt + Frem1/Frem2 + Fras1 activates the complex of Itga8 + Itgb1.
* Fn1 activates the complex of Itga2b + Itgb3.
* Vwf activates the complex of Itga2b + Itgb3.
* Thbs2 group activates the complex of Itga2b + Itgb3.
* Fga/Fgb/Fgg activates the complex of Itga2b + Itgb3.
* Thbs2 group activates the complex of Itgav + Itgb3.
* Vtn activates the complex of Itgav + Itgb5.
* Ibsp activates the complex of Itgav + Itgb5.
* Spp1 activates the complex of Itgav + Itgb5.
* Dmp1 activates the complex of Itgav + Itgb3.
* Fga/Fgb/Fgg activates the complex of Itgav + Itgb3.
* Tgfb1 activates the complex of Itgav + Itgb5.
* Spp1 activates the complex of Itga4 + Itgb7.
* Fn1 activates the complex of Itgad + Itgb2.
* Vtn activates the complex of Itga2b + Itgb3.
* Fn1 activates the complex of Itgb6 + Itgav.
* Tnxb group activates the complex of Itgb6 + Itgav.
* Fn1 activates the complex of Itgb8 + Itgav.
* Dspp activates the complex of Itgb6 + Itgav.
* Tgfb1 activates the complex of Itgb6 + Itgav.
* Tgfb1 activates the complex of Itgb8 + Itgav.
* Chad group (Lamc3, Chad, Col1a1, Col1a2, Col2a1, Col4a3, Col4a5, Col4a4, Col4a6, Col4a1, Col4a2, Col6a1, Col6a2, Col6a6, Col6a3, Col9a3, Col9a2, Col9a1, Thbs2, Comp, Thbs3, Thbs4, Frem1, Frem2, Dmp1, Dspp, Fbn1, Fga, Fgb, Fgg, Lamb4, Fn1, Npnt, Lama1, Lama2, Tnxb, Tnr, Tnn, Tnc, Ibsp, Icam1, Icam2, Icam3, Icam4, Lama5, Lama3, Lama4, Lamb1, Lamb2, Lamb3, Lamc1, Lamc2, Reln, Spp1, Tgfb1, Thbs1, C3, Vcam1, Vtn, Vwf, Fras1, Madcam1, Cdh1) activates the complex of Itgb1 group (Itgb1, Itgb2, Itgb3, Itgb4, Itgb5, Itgb6, Itgb7, Itgb8) + Itga11 group (Itga11, Itga6, Itga1, Itga2, Itga2b, Itga3, Itga4, Itga5, Itga7, Itga9, Itgad, Itgae, Itgal, Itgam, Itgav, Itgax, Itga10, Itga8).
* The complex of Itgb1 group + Itga11 group activates Flna/Flnb, Tln1/Tln2, Vcl, Pxn, Actn4/Actn1, Fermt2/Fermt1/Fermt3, the complex of Parvg/Parvb/Parva + Lims1/Lims2 + Ilk, Ptk2 and Src.
* Pxn activates Actg1/Actb.
* Vcl activates Actg1/Actb.
* Tln1/Tln2 activates Actg1/Actb.
* Flna/Flnb activates Actg1/Actb.
* The complex of Parvg/Parvb/Parva + Lims1/Lims2 + Ilk activates Actg1/Actb and Arhgef6.
* Arhgef6 activates Rac1/Rac2/Rac3 and Cdc42/101711269 [CDC42].
* Cdc42/101711269 [CDC42] indirectly activates Actg1/Actb.
* Rac1/Rac2/Rac3 indirectly activates Actg1/Actb.
* Actn4/Actn1 activates Actg1/Actb.
* Src activates Pik3r1 group (Pik3r1, Pik3r3, Pik3r2, Pik3ca, Pik3cd, Pik3cb).
* Pik3r1 group indirectly activates Akt1/Akt3/Akt2.
* Akt1/Akt3/Akt2 activates Mtor by phosphorylation.
* Ptk2 activates Pik3r1 group.
* Ilk inhibits Gsk3b by phosphorylation.
* Ilk activates Akt1/Akt3/Akt2 by phosphorylation.
* Gsk3b inhibits Ctnnb1 by phosphorylation.
* Ctnnb1 indirectly activates Ccnd1/Ccnd2/Ccnd3.
* Egf group (Egf, Vegfc, Vegfd, Hgf, Igf1, Pdgfa, Pdgfb, Pgf, Pdgfd, Pdgfc, Vegfa, Vegfb) activates Egfr group (Egfr, Erbb2, Flt1, Flt4, Igf1r, Kdr, Met, Pdgfra, Pdgfrb).
* Egfr group binds Nck2.
* Nck2 binds Lims1/Lims2.

## Genes
* Pik3ca (101711934): phosphatidylinositol-4,5-bisphosphate 3-kinase catalytic subunit alpha [K00922; EC 2.7.1.153]
* Pik3cd (101712941): phosphatidylinositol-4,5-bisphosphate 3-kinase catalytic subunit delta [K00922; EC 2.7.1.153]
* Pik3cb (101715249): phosphatidylinositol-4,5-bisphosphate 3-kinase catalytic subunit beta [K00922; EC 2.7.1.153]
* Ctnnb1 (101720578): catenin beta 1 [K02105]
* Pik3r1 (101703691): phosphoinositide-3-kinase regulatory subunit 1 [K02649]
* Pik3r3 (101717096): phosphatidylinositol 3-kinase regulatory subunit gamma [K02649]
* Pik3r2 (101718815): phosphoinositide-3-kinase regulatory subunit 2 [K02649]
* Gsk3b (101701301): glycogen synthase kinase 3 beta [K03083; EC 2.7.11.26]
* Vwf (101696988): von Willebrand factor [K03900]
* Fga (101697611): fibrinogen alpha chain [K03903]
* Fgb (101698228): fibrinogen beta chain [K03904]
* Fgg (101696987): fibrinogen gamma chain [K03905]
* C3 (101726247): complement C3 [K03990]
* Egf (106007527): epidermal growth factor [K04357]
* Pdgfa (101725739): platelet derived growth factor subunit A [K04359]
* Egfr (101723771): epidermal growth factor receptor [K04361; EC 2.7.10.1]
* Pdgfra (101697360): platelet derived growth factor receptor alpha [K04363; EC 2.7.10.1]
* Rac1 (101706434): ras-related C3 botulinum toxin substrate 1 (rho family, small GTP binding protein Rac1) [K04392]
* Cdc42 (101701374): cell division cycle 42 [K04393]
* 101711269: cell division control protein 42 homolog [K04393]
* Flna (101702004): filamin A [K04437]
* Akt1 (101700695): AKT serine/threonine kinase 1 [K04456; EC 2.7.11.1]
* Akt3 (101701289): AKT serine/threonine kinase 3 [K04456; EC 2.7.11.1]
* Akt2 (101719164): AKT serine/threonine kinase 2 [K04456; EC 2.7.11.1]
* Ccnd1 (101712621): cyclin D1 [K04503]
* Thbs2 (101696497): thrombospondin 2 [K04659]
* Comp (101703996): cartilage oligomeric matrix protein [K04659]
* Thbs3 (101704466): thrombospondin 3 [K04659]
* Thbs4 (101726773): thrombospondin 4 [K04659]
* Erbb2 (101705227): erb-b2 receptor tyrosine kinase 2 [K05083; EC 2.7.10.1]
* Igf1r (101710224): insulin like growth factor 1 receptor [K05087; EC 2.7.10.1]
* Pdgfrb (101721151): platelet derived growth factor receptor beta [K05089; EC 2.7.10.1]
* Flt1 (101711333): fms related tyrosine kinase 1 [K05096; EC 2.7.10.1]
* Flt4 (101702013): fms related tyrosine kinase 4 [K05097; EC 2.7.10.1]
* Kdr (101726029): kinase insert domain receptor [K05098; EC 2.7.10.1]
* Met (101725772): MET proto-oncogene, receptor tyrosine kinase [K05099; EC 2.7.10.1]
* Vegfa (101702403): vascular endothelial growth factor A [K05448]
* Vegfc (101719504): vascular endothelial growth factor C [K05449]
* Vegfd (101726005): vascular endothelial growth factor D [K05449]
* Pdgfd (101696768): platelet derived growth factor D [K05450]
* Pdgfc (101710927): platelet derived growth factor C [K05450]
* Igf1 (101707684): insulin like growth factor 1 [K05459]
* Hgf (101707056): hepatocyte growth factor [K05460]
* Lamc1 (101720256): laminin, gamma 1 [K05635]
* Lamb1 (101700233): laminin, beta 1 [K05636]
* Lama1 (101717328): laminin, alpha 1/2 [K05637]
* Lama2 (101725515): laminin, alpha 1/2 [K05637]
* Cdh1 (101719565): cadherin 1 [K05689]
* Actg1 (101702483): actin gamma 1 [K05692]
* Actb (101717255): actin beta [K05692]
* Actn4 (101710271): actinin alpha 4 [K05699]
* Actn1 (101711839): actinin alpha 1 [K05699]
* Vcl (101718198): vinculin [K05700]
* Src (101703827): SRC proto-oncogene, non-receptor tyrosine kinase [K05704; EC 2.7.10.2]
* Fn1 (101718570): fibronectin 1 [K05717]
* Itgal (101723643): integrin subunit alpha L [K05718]
* Itgb1 (101711253): integrin subunit beta 1 [K05719]
* Ptk2 (101711587): protein tyrosine kinase 2 [K05725; EC 2.7.10.2]
* Arhgef6 (101700245): Rac/Cdc42 guanine nucleotide exchange factor 6 [K05729]
* Pxn (101701226): paxillin [K05760]
* Col1a1 (101703193): collagen type I alpha 1 chain [K06236]
* Col1a2 (101722393): collagen type I alpha 2 chain [K06236]
* Col4a3 (101709004): collagen type IV alpha 3 chain [K06237]
* Col4a5 (101709338): collagen type IV alpha 5 chain [K06237]
* Col4a4 (101709839): collagen type IV alpha 4 chain [K06237]
* Col4a6 (101710396): collagen type IV alpha 6 chain [K06237]
* Col4a1 (101718501): collagen type IV alpha 1 chain [K06237]
* Col4a2 (101721657): collagen type IV alpha 2 chain [K06237]
* Col6a1 (101710889): collagen type VI alpha 1 chain [K06238]
* Col6a2 (101711621): collagen type VI alpha 2 chain [K06238]
* Col6a6 (101715830): collagen type VI alpha 6 chain [K06238]
* Col6a3 (101717072): collagen type VI alpha 3 chain [K06238]
* Lama5 (101708732): laminin, alpha 3/5 [K06240]
* Lama3 (101709176): laminin, alpha 3/5 [K06240]
* Lama4 (101716530): laminin, alpha 4 [K06241]
* Lamb2 (101706277): laminin, beta 2 [K06243]
* Lamb3 (101713053): laminin, beta 3 [K06244]
* Lamb4 (101699161): laminin, beta 4 [K06245]
* Lamc2 (101719910): laminin, gamma 2 [K06246]
* Lamc3 (101697108): laminin, gamma 3 [K06247]
* Chad (101705837): chondroadherin [K06248]
* Reln (101719888): reelin [K06249; EC 3.4.21.-]
* Spp1 (101726269): secreted phosphoprotein 1 [K06250]
* Vtn (101705708): vitronectin [K06251]
* Tnxb (101712839): tenascin XB [K06252]
* Tnr (101716740): tenascin R [K06252]
* Tnn (101718352): tenascin N [K06252]
* Tnc (101718559): tenascin C [K06252]
* Ibsp (101725913): integrin binding sialoprotein [K06253]
* Tln1 (101717429): talin 1 [K06271]
* Tln2 (101718833): talin 2 [K06271]
* Ilk (101706216): integrin linked kinase [K06272; EC 2.7.11.1]
* Parvg (101706723): parvin gamma [K06275]
* Parvb (101707087): parvin beta [K06275]
* Parva (101714638): parvin alpha [K06275]
* Itgam (101719288): integrin subunit alpha M [K06461]
* Itgax (101718732): integrin alpha-X [K06462]
* Itgb2 (101703921): integrin subunit beta 2 [K06464]
* Itga2b (101714332): integrin subunit alpha 2b [K06476]
* Itga1 (101703242): integrin subunit alpha 1 [K06480]
* Itga2 (101702532): integrin subunit alpha 2 [K06481]
* Itga3 (101699399): integrin subunit alpha 3 [K06482]
* Itga4 (101709723): integrin subunit alpha 4 [K06483]
* Itga5 (101714885): integrin subunit alpha 5 [K06484]
* Itga6 (101705215): integrin subunit alpha 6 [K06485]
* Icam3 (101707806): intercellular adhesion molecule 3 [K06486]
* Itgav (101717672): integrin subunit alpha V [K06487]
* Icam1 (101713679): intercellular adhesion molecule 1 [K06490]
* Itgb3 (101715910): integrin subunit beta 3 [K06493]
* Icam2 (101713583): intercellular adhesion molecule 2 [K06523]
* Itgae (101725202): integrin subunit alpha E [K06524]
* Itgb4 (101697313): integrin subunit beta 4 [K06525]
* Vcam1 (101725534): vascular cell adhesion molecule 1 [K06527]
* Icam4 (101707452): intercellular adhesion molecule 4 (Landsteiner-Wiener blood group) [K06581]
* Itga7 (101702836): integrin subunit alpha 7 [K06583]
* Itga8 (101724376): integrin subunit alpha 8 [K06584]
* Itga9 (101717104): integrin subunit alpha 9 [K06585]
* Itga10 (101701994): integrin subunit alpha 10 [K06586]
* Itga11 (101710116): integrin subunit alpha 11 [K06587]
* Itgb5 (101702445): integrin subunit beta 5 [K06588]
* Itgb6 (101701540): integrin subunit beta 6 [K06589]
* Itgb7 (101719620): integrin subunit beta 7 [K06590]
* Itgb8 (101703316): integrin subunit beta 8 [K06591]
* Itgad (101698404): integrin alpha-D [K06594]
* Itgad (106007518): integrin alpha-D-like [K06594]
* Madcam1 (101723568): mucosal vascular addressin cell adhesion molecule 1 [K06779]
* Npnt (101718545): nephronectin [K06824]
* Fbn1 (101718482): fibrillin 1 [K06825]
* Mtor (101725626): mechanistic target of rapamycin [K07203; EC 2.7.11.1]
* Rac2 (101725000): ras-related C3 botulinum toxin substrate 2 (rho family, small GTP binding protein Rac2) [K07860]
* Rac3 (101723777): ras-related C3 botulinum toxin substrate 3 (rho family, small GTP binding protein Rac3) [K07861]
* Col9a3 (101707537): collagen type IX alpha 3 chain [K08131]
* Col9a2 (101720556): collagen type IX alpha 2 chain [K08131]
* Col9a1 (101726107): collagen type IX alpha 1 chain [K08131]
* Ccnd2 (101721480): cyclin D2 [K10151]
* Ccnd3 (101708062): cyclin D3 [K10152]
* Tgfb1 (101704230): transforming growth factor beta 1 [K13375]
* Thbs1 (101701581): thrombospondin 1 [K16857]
* Vegfb (101700074): vascular endothelial growth factor B [K16858]
* Pgf (101725085): placental growth factor [K16859]
* Fermt1 (101721311): fermitin family member 1 [K17082]
* Fermt2 (101714078): fermitin family member 2 [K17083]
* Fermt3 (101700927): fermitin family member 3 [K17084]
* Pdgfb (101698830): platelet derived growth factor subunit B [K17386]
* Col2a1 (101707672): collagen type II alpha 1 chain [K19719]
* Nck2 (101720865): NCK adaptor protein 2 [K19862]
* Dmp1 (101725040): dentin matrix acidic phosphoprotein 1 [K23328]
* Lims1 (101696476): LIM zinc finger domain containing 1 [K23354]
* Lims2 (101700327): LIM zinc finger domain containing 2 [K23354]
* Fras1 (101706986): extracelluar matrix protein FRAS1 [K23379]
* Frem1 (101713531): FRAS1-related extracelluar matrix protein 1/2 [K23380]
* Frem2 (101713720): FRAS1-related extracelluar matrix protein 1/2 [K23380]
* Dspp (101724668): dentin sialophosphoprotein [K23573]
* Flnb (101714131): filamin B [K27392]
